Naphthalene degradation - Halobacillus shinanisalinarum
KEGG pathway hshi00626
Organism: Halobacillus shinanisalinarum (Prokaryotes > Bacteria > Bacilli > Halobacillus)
Projected from a reference pathway through KEGG orthologs, so not all of it need apply to this organism.
Class: Metabolism > Xenobiotics biodegradation and metabolism

Reactions:
* 1-Hydroxymethylnaphthalene => 1-Naphthaldehyde. 1-Hydroxymethylnaphthalene + NAD+ <=> 1-Naphthaldehyde + NADH + H+ (R06917, EC 1.1.1.1). Catalysed by S-(hydroxymethyl)glutathione dehydrogenase / alcohol dehydrogenase: MUO14_12855.
* (2-Naphthyl)methanol => 2-Naphthaldehyde. (2-Naphthyl)methanol + NAD+ <=> 2-Naphthaldehyde + NADH + H+ (R06927, EC 1.1.1.1). Catalysed by S-(hydroxymethyl)glutathione dehydrogenase / alcohol dehydrogenase: MUO14_12855.
